Biotin biosynthesis in Lautropia mirabilis NCTC12852

Genome GCF_900637555.1 (Betaproteobacteria); 3 of 8 orthologous groups present.

- UbiE, Ubiquinone/menaquinone biosynthesis C-methylase UbiE/MenG (COG2226): EL249_RS00485 (WP_005675047.1, 246 aa), EL249_RS01365 (WP_083799580.1, 292 aa), EL249_RS07460 (WP_083799614.1, 303 aa), EL249_RS10555 (WP_197721584.1, 240 aa)
- BioB, Biotin synthase (COG0502; EC 2.8.1.6): EL249_RS06610 (WP_005673573.1, 355 aa)
- BirA2, Biotin-protein ligase (COG0340; EC 6.3.4.15): EL249_RS03215 (WP_005674374.1, 280 aa)
Not found in this genome: CypX (COG2124), BioW (COG1424), BioF (COG0156), BioA (COG0161), BioD (COG0132)
